Pantothenate and CoA biosynthesis - Lonchura striata (white-rumped munia)
KEGG pathway lsr00770
Organism: Lonchura striata (white-rumped munia) (Eukaryotes > Animals > Birds > Passeriformes)
Projected from a reference pathway through KEGG orthologs, so not all of it need apply to this organism.
Class: Metabolism > Metabolism of cofactors and vitamins

Coenzyme A biosynthesis, pantothenate => CoA (module M00120, complete in this genome)
Step 1: Pantothenate => D-4'-Phosphopantothenate. ATP + Pantothenate <=> ADP + D-4'-Phosphopantothenate (R03018, EC 2.7.1.33). Catalysed by type II pantothenate kinase: PANK3 (110469664), PANK2 (110473319), PANK1 (110475338).
Step 2: D-4'-Phosphopantothenate => (R)-4'-Phosphopantothenoyl-L-cysteine. ATP + D-4'-Phosphopantothenate + L-Cysteine <=> AMP + Diphosphate + (R)-4'-Phosphopantothenoyl-L-cysteine (R04230, EC 6.3.2.51). Catalysed by phosphopantothenate---cysteine ligase (ATP): PPCS (110474448).
Step 3: (R)-4'-Phosphopantothenoyl-L-cysteine => Pantetheine 4'-phosphate. (R)-4'-Phosphopantothenoyl-L-cysteine <=> Pantetheine 4'-phosphate + CO2 (R03269, EC 4.1.1.36). Catalysed by phosphopantothenoylcysteine decarboxylase: PPCDC (110479737).
Step 4: Pantetheine 4'-phosphate <=> Dephospho-CoA. ATP + Pantetheine 4'-phosphate <=> Diphosphate + Dephospho-CoA (R03035, EC 2.7.7.3). Catalysed by phosphopantetheine adenylyltransferase / dephospho-CoA kinase: COASY (110471885).
Step 5: Dephospho-CoA => CoA. ATP + Dephospho-CoA <=> ADP + CoA (R00130, EC 2.7.1.24). Catalysed by phosphopantetheine adenylyltransferase / dephospho-CoA kinase: COASY.

Pyrimidine degradation, uracil => beta-alanine, thymine => 3-aminoisobutanoate (module M00046, complete in this genome)
Step 1: Uracil <=> 5,6-Dihydrouracil. 5,6-Dihydrouracil + NADP+ <=> Uracil + NADPH + H+ (R00978, EC 1.3.1.2). Catalysed by dihydropyrimidine dehydrogenase (NADP+): DPYD (110467965).
Step 2: 5,6-Dihydrouracil => 3-Ureidopropionate. 5,6-Dihydrouracil + H2O <=> 3-Ureidopropionate (R02269, EC 3.5.2.2). Catalysed by dihydropyrimidinase: DPYS (110479288).
Step 3: 3-Ureidopropionate => beta-Alanine. 3-Ureidopropionate + H2O <=> beta-Alanine + CO2 + Ammonia (R00905, EC 3.5.1.6). Catalysed by beta-ureidopropionase: UPB1 (110481280).
Step 4: New starting compound: Thymine => (R)-5,6-Dihydrothymine. (R)-5,6-Dihydrothymine + NADP+ <=> Thymine + NADPH + H+ (R01415, EC 1.3.1.2). Catalysed by dihydropyrimidine dehydrogenase (NADP+): DPYD.
Step 5: (R)-5,6-Dihydrothymine => (R)-3-Ureidoisobutyrate. (R)-5,6-Dihydrothymine + H2O <=> (R)-3-Ureidoisobutyrate (R03055, EC 3.5.2.2). Catalysed by dihydropyrimidinase: DPYS.
Step 6: (R)-3-Ureidoisobutyrate => (R)-3-Amino-2-methylpropanoate. (R)-3-Ureidoisobutyrate + H2O <=> (R)-3-Amino-2-methylpropanoate + CO2 + Ammonia (R04666, EC 3.5.1.6). Catalysed by beta-ureidopropionase: UPB1.

Further reactions
  L-Valine <=> 3-Methyl-2-oxobutanoic acid. L-Valine + 2-Oxoglutarate <=> 3-Methyl-2-oxobutanoic acid + L-Glutamate (R01214, EC 2.6.1.42). Catalysed by branched-chain amino acid aminotransferase: BCAT1 (110482640).
  L-Aspartate => beta-Alanine. L-Aspartate <=> beta-Alanine + CO2 (R00489, EC 4.1.1.11). Catalysed by sulfinoalanine decarboxylase / aspartate 1-decarboxylase: GADL1 (110468202), CSAD (110477819).
  3-Aminopropanal => beta-Alanine. 3-Aminopropanal + NAD+ + H2O <=> beta-Alanine + NADH + H+ (R00904, EC 1.2.1.3). Catalysed by aldehyde dehydrogenase (NAD+): ALDH2 (110478171), ALDH16A1 (110481431).
  Pantetheine 4'-phosphate <=> Dephospho-CoA. Dephospho-CoA + H2O <=> Pantetheine 4'-phosphate + AMP (R03036, EC 3.6.1.9). Catalysed by ectonucleotide pyrophosphatase/phosphodiesterase family member 1/3: ENPP1 (110476062), ENPP3 (110476063).
  CoA + Apo-[acyl-carrier protein] => Acyl-carrier protein + Adenosine 3',5'-bisphosphate. CoA + Apo-[acyl-carrier protein] <=> Adenosine 3',5'-bisphosphate + Acyl-carrier protein (R01625, EC 2.7.8.-). Catalysed by 4'-phosphopantetheinyl transferase: AASDHPPT (110470025).
  Pantetheine => Pantetheine 4'-phosphate. ATP + Pantetheine <=> ADP + Pantetheine 4'-phosphate (R02971, EC 2.7.1.33). Catalysed by type II pantothenate kinase: PANK3, PANK2, PANK1.
  Pantetheine => Pantothenate. Pantetheine + H2O <=> Pantothenate + Cysteamine (R02973, EC 3.5.1.92). Catalysed by pantetheine hydrolase: 110476003, 110476058.
  N-((R)-Pantothenoyl)-L-cysteine => (R)-4'-Phosphopantothenoyl-L-cysteine. ATP + N-((R)-Pantothenoyl)-L-cysteine <=> ADP + (R)-4'-Phosphopantothenoyl-L-cysteine (R04391, EC 2.7.1.33). Catalysed by type II pantothenate kinase: PANK3, PANK2, PANK1.

Modules complete in this genome
  Pyrimidine degradation, uracil => beta-alanine, thymine => 3-aminoisobutanoate (M00046)
  Coenzyme A biosynthesis, pantothenate => CoA (M00120)
